# Cytoskeleton organisation > actin and tubulin folding > Prefoldin co-chaperone complex > component PFD4

Organism: Tarenaya hassleriana
Source: MapMan bin assignment (PLAZA 5.0)

Genes assigned to this bin (2):
- THA.LOC104805822
- THA.LOC104823751

Identifier: 20.3.2.4
Parent bin: Cytoskeleton organisation > actin and tubulin folding > Prefoldin co-chaperone complex
